Leading strand synthesis

Organism: Camelina sativa
Source: Plant Reactome R-CST-9675815

Inferred computationally, by protein orthology, from the curated rice pathway; names of forms and residue numbers follow that pathway's proteins.

Part of: DNA strand Elongation

Steps in order:

Reaction 1: Binding of RFC
Equation: RNA primer:origin duplex:DNA primer + RFC heteropentamer => RFC heteropentamer:RNA primer:DNA primer:origin duplex
Location: nucleoplasm
Where:
  RNA primer:origin duplex:DNA primer = complex of DNA primer, RNA primer:origin duplex:DNA polymerase alpha:primase complex
  RNA primer:origin duplex:DNA polymerase alpha:primase complex = complex of RNA primer, origin of replication, DNA polymerase alpha:primase
  DNA polymerase alpha:primase = complex of Homologues of POLA1, Homologues of POLA2, Homologues of POLA3, Ghost homologue of POLA4
  Homologues of POLA1 = any of LOC104762855, Csa02g075590, Csa11g103840
  Homologues of POLA2 = any of LOC104701369, LOC104750561, LOC104787776
  Homologues of POLA3 = any of LOC104787735, Csa16g027110, Csa05g081230
  RFC heteropentamer = complex of Homologues of RFC1, Homologues of RFC2, Homologues of RFC3, Homologues of RFC4, Homologues of RFC5
  Homologues of RFC1 = any of LOC104706490, LOC104770522, Csa13g025360
  Homologues of RFC2 = any of Csa03g025550, LOC104756506
  Homologues of RFC3 = any of LOC104702530, LOC104751642, LOC104713414
  Homologues of RFC4 = any of LOC104752983, LOC104714668
  Homologues of RFC5 = any of Csa20g055440, Csa08g027940, Csa13g036120
  RFC heteropentamer:RNA primer:DNA primer:origin duplex = complex of RFC heteropentamer, RNA primer:origin duplex:DNA primer
Follows, from another pathway: Synthesis of 20 nucelotide primer at origin (in DNA replication Initiation)
Leads to: step 2

Reaction 2: Formation of sliding clamp
Equation: RFC heteropentamer:RNA primer:DNA primer:origin duplex + PCNA homotrimer + ATP => ADP + RFC heteropentamer:RNA primer:DNA primer:origin duplex:PCNA homotrimer
Location: nucleoplasm
Where:
  PCNA homotrimer = complex of 3 Homologues of PCNA
  Homologues of PCNA = any of Csa17g010750, Csa03g010780, Csa14g008780, LOC104789216, Csa05g034610, LOC104749924, Csa07g014890, LOC104700546, Csa05g034620
  RFC heteropentamer:RNA primer:DNA primer:origin duplex:PCNA homotrimer = complex of RFC heteropentamer, RNA primer:origin duplex:DNA primer, PCNA homotrimer
Leads to: step 3

Reaction 3: Dissociation of RFC after sliding clamp formation
Equation: RFC heteropentamer:RNA primer:DNA primer:origin duplex:PCNA homotrimer => RFC heteropentamer + RNA primer:DNA primer:origin duplex:PCNA homotrimer
Location: nucleoplasm
Where:
  RNA primer:DNA primer:origin duplex:PCNA homotrimer = complex of RNA primer:origin duplex:DNA primer, PCNA homotrimer
Leads to: step 4

Reaction 4: Formation of Processive complex
Equation: RNA primer:DNA primer:origin duplex:PCNA homotrimer + DNA polymerase delta tetramer => Processive complex
Location: nucleoplasm
Where:
  DNA polymerase delta tetramer = complex of Homologues of POLD1, Homologues of POLD2, Homologues of POLD3, LOC104768141
  Homologues of POLD1 = any of Csa18g037570, Csa02g072650, LOC104727025
  Homologues of POLD2 = any of LOC104785163, LOC104782708, LOC104793129
  Homologues of POLD3 = any of LOC104703199, LOC104714133
  Processive complex = complex of DNA polymerase delta tetramer, RNA primer:DNA primer:origin duplex:PCNA homotrimer
Leads on, in another pathway, to: Formation of Okazaki fragments (in Lagging strand synthesis)

Participating genes (40): Csa02g072650, Csa02g075590, Csa03g010780, Csa03g025550, Csa05g034610, Csa05g034620, Csa05g081230, Csa07g014890, Csa08g027940, Csa11g103840, Csa13g025360, Csa13g036120, Csa14g008780, Csa16g027110, Csa17g010750, Csa18g037570, Csa20g055440, LOC104700546, LOC104701369, LOC104702530, LOC104703199, LOC104706490, LOC104713414, LOC104714133, LOC104714668, LOC104727025, LOC104749924, LOC104750561, LOC104751642, LOC104752983, LOC104756506, LOC104762855, LOC104768141, LOC104770522, LOC104782708, LOC104785163, LOC104787735, LOC104787776, LOC104789216, LOC104793129